A KEGG organism pathway
Organism: Bacillus tequilensis (Prokaryotes > Bacteria > Bacilli > Bacillus)
Derived from the reference map by orthology, which does not show that the pathway is active here.
Only part of this genome's gene assignments is listed here.

[Reactions]
Chorismate <=> Isochorismate (R01717, EC 5.4.4.2). Catalysed by isochorismate synthase: dhbC (G4P54_16310); menaquinone-specific isochorismate synthase: G4P54_15610.
Isochorismate => (2S,3S)-2,3-Dihydro-2,3-dihydroxybenzoate. Isochorismate + H2O <=> (2S,3S)-2,3-Dihydro-2,3-dihydroxybenzoate + Pyruvate (R03037, EC 3.3.2.1). Catalysed by bifunctional isochorismate lyase / aryl carrier protein: G4P54_16300.
(2S,3S)-2,3-Dihydro-2,3-dihydroxybenzoate => 2,3-Dihydroxybenzoate. (2S,3S)-2,3-Dihydro-2,3-dihydroxybenzoate + NAD+ <=> 2,3-Dihydroxybenzoate + NADH + H+ (R01505, EC 1.3.1.28). Catalysed by 2,3-dihydro-2,3-dihydroxybenzoate dehydrogenase: G4P54_16315.
2,3-Dihydroxybenzoate => Enterochelin. 6 ATP + 3 2,3-Dihydroxybenzoate + 3 L-Serine <=> Enterochelin + 6 AMP + 6 Diphosphate (R07644, EC 6.3.2.14). Catalysed by bifunctional isochorismate lyase / aryl carrier protein: G4P54_16300; 2,3-dihydroxybenzoate---[aryl-carrier protein] ligase: G4P54_16305.

[Other genes on the map]
G4P54_16295: amino acid adenylation domain-containing protein [K04780; EC 6.2.1.66]

The pathway described above: Biosynthesis of siderophore group nonribosomal peptides - Bacillus tequilensis
KEGG pathway bteq01053
Class: Metabolism > Metabolism of terpenoids and polyketides
